Protein lipoylation via endogenous pathway in Hymenobacter chitinivorans DSM 11115

Class: Protein modification. Proteins placed by automatic annotation (unreviewed entries).

Sub-pathway: protein N(6)-(lipoyl)lysine from octanoyl-[acyl-carrier-protein]
Step 1 of 2: lipoyl(octanoyl) transferase (EC 2.3.1.181). Genes: lipB (CLV45_4331, A0A2M9ASE7)
  octanoyl-[ACP] + L-lysyl-[protein] = N(6)-octanoyl-L-lysyl-[protein] + holo-[ACP] + H(+) [RHEA:17665]
Step 2 of 2: lipoyl synthase (EC 2.8.1.8). Genes: lipA (CLV45_3871, A0A2M9B5J0)
  [[Fe-S] cluster scaffold protein carrying a second [4Fe-4S](2+) cluster] + N(6)-octanoyl-L-lysyl-[protein] + 2 oxidized [2Fe-2S]-[ferredoxin] + 2 S-adenosyl-L-methionine + 4 H(+) = [[Fe-S] cluster scaffold protein] + N(6)-[(R)-dihydrolipoyl]-L-lysyl-[protein] + 4 Fe(3+) + 2 hydrogen sulfide + 2 5'-deoxyadenosine + 2 L-methionine + 2 reduced [2Fe-2S]-[ferredoxin] [RHEA:16585]
